L-lysine biosynthesis via DAP pathway in Planococcus lenghuensis

Class: Amino-acid biosynthesis. Proteins placed by automatic annotation (unreviewed entries).

Sub-pathway: (S)-tetrahydrodipicolinate from L-aspartate
Step 1 of 4: aspartate kinase (EC 2.7.2.4). Genes: B0X71_08310 (A0A1Q2KY90), B0X71_16540 (A0A1Q2L299)
  L-aspartate + ATP = 4-phospho-L-aspartate + ADP [RHEA:23776]
Step 2 of 4: aspartate-semialdehyde dehydrogenase (EC 1.2.1.11). Genes: asd (B0X71_08305, A0A1Q2KXZ5)
  L-aspartate 4-semialdehyde + phosphate + NADP(+) = 4-phospho-L-aspartate + NADPH + H(+) [RHEA:24284]
Step 3 of 4: 4-hydroxy-tetrahydrodipicolinate synthase (EC 4.3.3.7). Genes: dapA (B0X71_08300, A0A1Q2KYB1)
  L-aspartate 4-semialdehyde + pyruvate = (2S,4S)-4-hydroxy-2,3,4,5-tetrahydrodipicolinate + H2O + H(+) [RHEA:34171]
Step 4 of 4: 4-hydroxy-tetrahydrodipicolinate reductase (EC 1.17.1.8). Genes: dapB (B0X71_08295, A0A1Q2KY68)
  (S)-2,3,4,5-tetrahydrodipicolinate + NAD(+) + H2O = (2S,4S)-4-hydroxy-2,3,4,5-tetrahydrodipicolinate + NADH + H(+) [RHEA:35323]
  (S)-2,3,4,5-tetrahydrodipicolinate + NADP(+) + H2O = (2S,4S)-4-hydroxy-2,3,4,5-tetrahydrodipicolinate + NADPH + H(+) [RHEA:35331]

Sub-pathway: L-lysine from DL-2,6-diaminopimelate
Step 1 of 1: diaminopimelate decarboxylase (EC 4.1.1.20). Genes: lysA (B0X71_08275, A0A1Q2KY21)
  meso-2,6-diaminopimelate + H(+) = L-lysine + CO2 [RHEA:15101]

Sub-pathway: LL-2,6-diaminopimelate from (S)-tetrahydrodipicolinate (acetylase route)
Step 1 of 3: tetrahydrodipicolinate N-acetyltransferase (EC 2.3.1.89). Genes: dapH (B0X71_08290, A0A1Q2KZM5)
  (S)-2,3,4,5-tetrahydrodipicolinate + acetyl-CoA + H2O = L-2-acetamido-6-oxoheptanedioate + CoA [RHEA:13085]
